# Peroxisome - Rhizobium brockwellii
KEGG pathway rbw04146
Organism: Rhizobium brockwellii (Prokaryotes > Bacteria > Alphaproteobacteria > Rhizobium)
The steps and any description are KEGG's general ones. This genome's genes are matched to them by orthology.
Class: Cellular Processes > Transport and catabolism

Genes
RLCC275e_00625: long-chain fatty acid--CoA ligase [K01897; EC 6.2.1.3]
nudC (RLCC275e_22610): NAD(+) diphosphatase [K03426; EC 3.6.1.22]
RLCC275e_11090: NADP-dependent isocitrate dehydrogenase [K00031; EC 1.1.1.42]
RLCC275e_33320: NADP-dependent isocitrate dehydrogenase [K00031; EC 1.1.1.42]
RLCC275e_03310: catalase family peroxidase [K03781; EC 1.11.1.6]
RLCC275e_08185: catalase [K03781; EC 1.11.1.6]
RLCC275e_05875: superoxide dismutase family protein [K04565; EC 1.15.1.1]
RLCC275e_04920: superoxide dismutase [K04564; EC 1.15.1.1]
